# Sulfur relay system - Bombus huntii (Hunt bumble bee)
KEGG pathway bhun04122
Organism: Bombus huntii (Hunt bumble bee) (Eukaryotes > Animals > Insects > Hymenoptera)
Derived from the reference map by orthology, which does not show that the pathway is active here.
Class: Genetic Information Processing > Folding, sorting and degradation

Ubiquitin and ubiquitin-like proteins (Ubls) are signalling messengers that control many cellular functions, such as cell proliferation, apoptosis, and DNA repair. It is suggested that Ub-protein modification evolved from prokaryotic sulfurtransfer systems. Molybdenum cofactor (Moco) and thiamin are sulfur-containing cofactors whose biosynthesis includes a key sulfur transfer step that uses unique sulfur carrier proteins, MoaD and ThiS. Ubiquitin, MoaD, and ThiS are all structurally related proteins whose C-termini are activated through adenylation by homologous E1-like enzymes. s2T biosynthesis may share similar chemistry with Moco and thiamin synthesis. In Saccharomyces cerevisiae, Urm1 and Uba4 function as part of a ubl protein conjugation system, though they have sequence homology to bacterial sulfur-transfer enzymes and the ability to function in sulfur transfer.

## Interactions and regulation (reference wiring, genes placed by orthology)
- Key: -> activation, -| inhibition, => induced expression, =| repressed expression, --- binding, -+- dissociation, ..> indirect effect, -/- lost interaction, ... state change.
- Ctu1 -> Ctu2
- Nfs1 -> Uba4
- Urm1 -> Uba4
- 126872073 [MOCS2B] --- Uba4

## Genes
- Nfs1 (126872557): cysteine desulfurase, mitochondrial isoform X1 [K04487; EC 2.8.1.7]
- Urm1 (126863745): ubiquitin-related modifier 1 [K12161]
- Uba4 (126869379): adenylyltransferase and sulfurtransferase MOCS3 [K11996; EC 2.7.7.80, 2.8.1.11]
- Ctu1 (126864777): cytoplasmic tRNA 2-thiolation protein 1 [K14168; EC 2.7.7.-]
- Ctu2 (126871931): cytoplasmic tRNA 2-thiolation protein 2 [K14169]
- 126872073: molybdopterin synthase catalytic subunit-like [K03635; EC 2.8.1.12]
